MapMan bin: Amino acid metabolism > serine group amino acid biosynthesis > non-photorespiratory serine > phosphoserine phosphatase
Species: Zea mays
Database: MapMan bin assignment (MapMan store resource 537)
Identifier: 4.4.1.3
Parent bin: Amino acid metabolism > serine group amino acid biosynthesis > non-photorespiratory serine

Genes assigned to this bin (2):
- LOC100285190 (uncharacterized LOC100285190)
- Zm00001d017644
